Cell division > meiotic recombination > meiotic crossover > class II interference-insensitive crossover pathway > Holliday junction resolvase (SEND1)
Cucumis sativus, MapMan bin assignment (MapMan store resource 536)

Identifier: 13.3.5.2.4
Parent bin: Cell division > meiotic recombination > meiotic crossover > class II interference-insensitive crossover pathway

Genes assigned to this bin (1):
- csav3_3g017010
